# Pyruvate metabolism - Segatella baroniae
KEGG pathway sbao00620
Organism: Segatella baroniae (Prokaryotes > Bacteria > Bacteroidota > Segatella)
Derived from the reference map by orthology, which does not show that the pathway is active here.
Only part of this genome's gene assignments is listed here.
Class: Metabolism > Carbohydrate metabolism

Phosphate acetyltransferase-acetate kinase pathway, acetyl-CoA => acetate (module M00579, complete in this genome):
1. Acetyl-CoA <=> Acetyl phosphate. Acetyl-CoA + Orthophosphate <=> CoA + Acetyl phosphate (R00230, EC 2.3.1.8). Catalysed by phosphate acetyltransferase: pta (L6469_08355).
2. Acetyl phosphate <=> Acetate. ATP + Acetate <=> ADP + Acetyl phosphate (R00315, EC 2.7.2.1). Catalysed by acetate kinase: L6469_08350.

Further reactions:
Pyruvate <=> Acetyl-CoA. 2 Reduced ferredoxin + Acetyl-CoA + CO2 + 2 H+ <=> 2 Oxidized ferredoxin + Pyruvate + CoA (R01196, EC 1.2.7.1, 1.2.7.11). Catalysed by 2-oxoglutarate/2-oxoacid ferredoxin oxidoreductase subunit alpha: L6469_13735; 2-oxoglutarate/2-oxoacid ferredoxin oxidoreductase subunit beta: L6469_13740; pyruvate-ferredoxin/flavodoxin oxidoreductase: nifJ (L6469_02090).
Pyruvate <=> Acetyl-CoA. Pyruvate + CoA + Oxidized flavodoxin <=> Acetyl-CoA + CO2 + Reduced flavodoxin (R10866, EC 1.2.8.1). Catalysed by pyruvate-ferredoxin/flavodoxin oxidoreductase: nifJ.
Pyruvate <=> Phosphoenolpyruvate. ATP + Pyruvate + Orthophosphate <=> AMP + Phosphoenolpyruvate + Diphosphate (R00206, EC 2.7.9.1). Catalysed by pyruvate, orthophosphate dikinase: ppdK (L6469_01030).
Oxaloacetate <=> (S)-Malate. (S)-Malate + NAD+ <=> Oxaloacetate + NADH + H+ (R00342, EC 1.1.1.37). Catalysed by malate dehydrogenase: L6469_08125.
Phosphoenolpyruvate => Pyruvate. ATP + Pyruvate <=> ADP + Phosphoenolpyruvate (R00200, EC 2.7.1.40). Catalysed by pyruvate kinase: pyk (L6469_05030).
Acetyl-CoA + Formate <=> Pyruvate. Acetyl-CoA + Formate <=> CoA + Pyruvate (R00212, EC 2.3.1.54). Catalysed by formate C-acetyltransferase: pflB (L6469_00335).
Acetate <=> Acetyl adenylate. ATP + Acetate <=> Diphosphate + Acetyl adenylate (R00316, EC 6.2.1.1). Catalysed by acetyl-CoA synthetase: L6469_08275.
Acetyl adenylate <=> Acetyl-CoA. Acetyl adenylate + CoA <=> AMP + Acetyl-CoA (R00236, EC 6.2.1.1). Catalysed by acetyl-CoA synthetase: L6469_08275.
Pyruvate => Oxaloacetate. ATP + Pyruvate + HCO3- <=> ADP + Orthophosphate + Oxaloacetate (R00344, EC 6.4.1.1). Catalysed by pyruvate carboxylase subunit B: L6469_05910.
Oxaloacetate <=> Phosphoenolpyruvate. ATP + Oxaloacetate <=> ADP + Phosphoenolpyruvate + CO2 (R00341, EC 4.1.1.49). Catalysed by phosphoenolpyruvate carboxykinase (ATP): pckA (L6469_09260).
Phosphoenolpyruvate => Pyruvate. Nucleoside triphosphate + Pyruvate <=> NDP + Phosphoenolpyruvate (R02320, EC 2.7.1.40). Catalysed by pyruvate kinase: pyk.
(S)-Malate <=> Fumarate. (S)-Malate <=> Fumarate + H2O (R01082, EC 4.2.1.2). Catalysed by fumarate hydratase, class I: L6469_07270.

Modules complete in this genome:
Phosphate acetyltransferase-acetate kinase pathway, acetyl-CoA => acetate (M00579)
Pyruvate oxidation, pyruvate => acetyl-CoA (M00307)
CAM (Crassulacean acid metabolism), light (M00169)
